ITGAE: predicted functional interactions
Reactome functional interaction network. Organism: Homo sapiens.

- ITGAE has a predicted functional interaction (classifier score) with ICAM3 (0.89).